Fatty acid biosynthesis in Martinezella lusitana

Class: Lipid metabolism. Proteins placed by automatic annotation (unreviewed entries).

Member: enoyl-[acyl-carrier-protein] reductase (NADH) (EC 1.3.1.9). Genes: GA0061101_101462 (A0A1C3U404), GA0061101_12454 (A0A1C3X474), fabI (GR212_00385, A0A6L9TX15), fabI (GR212_28150, A0A6L9UDH9), GGD46_000211 (A0A7X0IM34), GGD46_005429 (A0A7X0IVT2)
  a 2,3-saturated acyl-[ACP] + NAD(+) = a (2E)-enoyl-[ACP] + NADH + H(+) [RHEA:10240]
Member: beta-ketoacyl-[acyl-carrier-protein] synthase III (EC 2.3.1.180). Genes: fabH (GA0061101_10162, A0A1C3TVV4), fabH (GR212_09330, A0A6L9U664), fabH (GGD46_000603, A0A7X0ILU2)
  malonyl-[ACP] + acetyl-CoA + H(+) = 3-oxobutanoyl-[ACP] + CO2 + CoA [RHEA:12080]
Member: 3-hydroxyacyl-[acyl-carrier-protein] dehydratase (EC 4.2.1.59); trans-2-decenoyl-[acyl-carrier-protein] isomerase (EC 5.3.3.14). Genes: fabA (GA0061101_12456, A0A1C3X444), fabA (GR212_28140, A0A6L9UDP5), fabA (GGD46_005431, A0A7X0IW40)
  a (3R)-hydroxyacyl-[ACP] = a (2E)-enoyl-[ACP] + H2O [RHEA:13097]
  (3R)-hydroxydecanoyl-[ACP] = (2E)-decenoyl-[ACP] + H2O [RHEA:41860]
  (2E)-decenoyl-[ACP] = (3Z)-decenoyl-[ACP] [RHEA:23568]
Member: 3-oxoacyl-[acyl-carrier-protein] reductase (EC 1.1.1.100). Genes: GA0061101_101139 (A0A1C3TX86), fabG (GR212_09710, A0A6L9U5R7), GGD46_000528 (A0A7X0ILP0)
  a (3R)-hydroxyacyl-[ACP] + NADP(+) = a 3-oxoacyl-[ACP] + NADPH + H(+) [RHEA:17397]
Member: beta-ketoacyl-[acyl-carrier-protein] synthase I (EC 2.3.1.41); beta-ketoacyl-[acyl-carrier-protein] synthase II (EC 2.3.1.179). Genes: GA0061101_101137 (A0A1C3TX25), GA0061101_105279 (A0A1C3VHZ8), fabF (GR212_07120, A0A6L9U2B4), fabF (GR212_09700, A0A6L9U6N6), GGD46_000530 (A0A7X0INY1), GGD46_004736 (A0A7X0MFW3)
  a fatty acyl-[ACP] + malonyl-[ACP] + H(+) = a 3-oxoacyl-[ACP] + holo-[ACP] + CO2 [RHEA:22836]
  (9Z)-hexadecenoyl-[ACP] + malonyl-[ACP] + H(+) = 3-oxo-(11Z)-octadecenoyl-[ACP] + holo-[ACP] + CO2 [RHEA:55040]
Other members. Genes: acpP (GA0061101_101138, A0A1C3TXB4), GA0061101_10795 (A0A1C3VYC3), GA0061101_12968 (A0A1C3XAC1), GR212_08670 (A0A6L9U2B7), acpP (GR212_09705, A0A6L9U2T7), accB (GR212_29210, A0A6L9UHP1), acpP (GGD46_000529, A0A7X0IPG4), GGD46_000731 (A0A7X0MC19)
